A KEGG organism pathway
Organism: Pullulanibacillus sp. KACC 23026 (Prokaryotes > Bacteria > Bacilli > Pullulanibacillus)
Projected from a reference pathway through KEGG orthologs, so not all of it need apply to this organism.

## Reaction sequence 1
1) D-Glucose 1-phosphate => dTDP-glucose. dTTP + D-Glucose 1-phosphate <=> Diphosphate + dTDP-glucose (R02328, EC 2.7.7.24). Catalysed by glucose-1-phosphate thymidylyltransferase: rfbA (PU629_02020).
2) dTDP-glucose => dTDP-4-oxo-6-deoxy-D-glucose. dTDP-glucose <=> dTDP-4-oxo-6-deoxy-D-glucose + H2O (R06513, EC 4.2.1.46). Catalysed by dTDP-glucose 4,6-dehydratase: rfbB (PU629_02030).
3) dTDP-4-oxo-6-deoxy-D-glucose <=> dTDP-4-dehydro-beta-L-rhamnose (R06514, EC 5.1.3.13). Catalysed by dTDP-4-dehydrorhamnose 3,5-epimerase: rfbC (PU629_02025).
4) dTDP-4-dehydro-beta-L-rhamnose => dTDP-L-rhamnose. dTDP-L-rhamnose + NADP+ <=> dTDP-4-dehydro-beta-L-rhamnose + NADPH + H+ (R02777, EC 1.1.1.133). Catalysed by dTDP-4-dehydrorhamnose reductase: rfbD (PU629_02035).

## Further reactions
D-Glucose 1-phosphate <=> D-Glucose 6-phosphate (R08639, EC 5.4.2.2). Catalysed by phosphoglucomutase: PU629_18835.
1D-myo-Inositol 3-phosphate => myo-Inositol. 1D-myo-Inositol 3-phosphate + H2O <=> myo-Inositol + Orthophosphate (R01187, EC 3.1.3.25). Catalysed by myo-inositol-1(or 4)-monophosphatase: PU629_16430.
D-Glucose => D-Glucose 6-phosphate. ATP + D-Glucose <=> ADP + D-Glucose 6-phosphate (R00299, EC 2.7.1.2). Catalysed by glucokinase: PU629_01980, PU629_07925, PU629_11315.

The pathway described above: Streptomycin biosynthesis - Pullulanibacillus sp. KACC 23026
KEGG pathway puk00521
Class: Metabolism > Biosynthesis of other secondary metabolites

Streptomycin is an aminocyclitol-aminoglycoside antibiotic produced by Streptomyces griseus. Streptomycin consists of aminocyclitol (streptidine), 6-deoxyhexose (streptose), and N-methyl-L-glucosamine moieties, which are formed by independent biosynthetic pathways. All of the moieties are derived from D-glucose. The streptidine moiety is synthesized via myo-inositol, which is then oxidized at C-1 and transaminated to give scyllo-inosamine. After phosphorylation, the compound is transamidinated by arginine. The same procedure is repeated at the C-3 position. The streptose moiety is made from D-glucose via a dTDP-glucose pathway. The exact biosynthetic route for the N-methyl-L-glucosamine moiety is unknown, though the biosynthetic gene cluster have been proposed.

## Modules complete in this genome
dTDP-L-Rha biosynthesis, Glc-1P => dTDP-L-Rha (M00793)
